EMBL GEMs Methylocapsa acidiphila B2: Glyoxylate Metabolism
Organism: Methylocapsa acidiphila B2
3 reactions and 2 genes.
The model file names no subsystems; reactions are grouped by the subsystem or pathway that their identifiers have in BiGG, VMH, KEGG or MetaCyc, so a group may be only a fragment of its pathway.

1. Glyoxalate carboligase, EC 4.1.1.47
   2 Glyoxylate + H+ → 2-Hydroxy-3-oxopropanoate + CO2  (cytosol)
   Genes: WP_026607721.1

2. Glycolate dehydrogenase (NAD), EC 1.1.1.79
   Glyoxylate + H+ + NADH → Glycolate + NAD+  (cytosol)
   Genes: WP_026608139.1

3. Glycolate dehydrogenase (NADP), EC 1.1.1.79
   Glyoxylate + H+ + NADPH → Glycolate + NADP+  (cytosol)
   Genes: WP_026608139.1